Tetrahydrofolate interconversion in Jeotgalibaca porci

Class: One-carbon metabolism. Proteins placed by automatic annotation (unreviewed entries).

Member: glycine hydroxymethyltransferase (EC 2.1.2.1). Genes: glyA (G7058_01915, A0A6G7WF90)
  (6R)-5,10-methylene-5,6,7,8-tetrahydrofolate + glycine + H2O = (6S)-5,6,7,8-tetrahydrofolate + L-serine [RHEA:15481]
Member: formate--tetrahydrofolate ligase (EC 6.3.4.3). Genes: fhs (G7058_01130, A0A6G7WF43)
  (6S)-5,6,7,8-tetrahydrofolate + formate + ATP = (6R)-10-formyltetrahydrofolate + ADP + phosphate [RHEA:20221]
Member: methenyltetrahydrofolate cyclohydrolase (EC 3.5.4.9); methylenetetrahydrofolate dehydrogenase (NADP(+)) (EC 1.5.1.5). Genes: folD (G7058_11470, A0A6G7WK77)
  (6R)-5,10-methenyltetrahydrofolate + H2O = (6R)-10-formyltetrahydrofolate + H(+) [RHEA:23700]
  (6R)-5,10-methylene-5,6,7,8-tetrahydrofolate + NADP(+) = (6R)-5,10-methenyltetrahydrofolate + NADPH [RHEA:22812]
